Organism: Clostridium acidisoli DSM 12555. Proteins placed by automatic annotation (unreviewed entries).

Sub-pathway: 5-aminolevulinate from L-glutamyl-tRNA(Glu)
Step 1 of 2: glutamyl-tRNA reductase (EC 1.2.1.70). Genes: hemA (SAMN02745134_02507, A0A1W1XP23)
  (S)-4-amino-5-oxopentanoate + tRNA(Glu) + NADP(+) = L-glutamyl-tRNA(Glu) + NADPH + H(+) [RHEA:12344]
Step 2 of 2: glutamate-1-semialdehyde 2,1-aminomutase (EC 5.4.3.8). Genes: hemL (SAMN02745134_02483, A0A1W1XNK4)
  (S)-4-amino-5-oxopentanoate = 5-aminolevulinate [RHEA:14265]

Sub-pathway: coproporphyrinogen-III from 5-aminolevulinate
Step 1 of 4: porphobilinogen synthase (EC 4.2.1.24). Genes: SAMN02745134_03701 (A0A1W1XY36)
  2 5-aminolevulinate = porphobilinogen + 2 H2O + H(+) [RHEA:24064]

Pathway: protoporphyrin-IX biosynthesis (porphyrin-containing compound metabolism) in Clostridium acidisoli DSM 12555.
